7,8-dihydroneopterin triphosphate biosynthesis in Leptospira fletcheri

Class: Cofactor biosynthesis. Proteins placed by automatic annotation (unreviewed entries).

Sub-pathway: 7,8-dihydroneopterin triphosphate from GTP
Step 1 of 1: GTP cyclohydrolase I (EC 3.5.4.16). Genes: folE (EHO60_05015, A0A4V3JDY7)
  GTP + H2O = 7,8-dihydroneopterin 3'-triphosphate + formate + H(+) [RHEA:17473]
